Starch and sucrose metabolism - Paraurantiacibacter namhicola
KEGG pathway anh00500
Organism: Paraurantiacibacter namhicola (Prokaryotes > Bacteria > Alphaproteobacteria > Paraurantiacibacter)
The steps and any description are KEGG's general ones. This genome's genes are matched to them by orthology.
Class: Metabolism > Carbohydrate metabolism

## Reactions
- D-Glucose 1-phosphate => UDP-glucose. UTP + D-Glucose 1-phosphate <=> Diphosphate + UDP-glucose (R00289, EC 2.7.7.9). Catalysed by UTP--glucose-1-phosphate uridylyltransferase: gtaB (A6F65_00564).
- D-Glucose => D-Glucose 6-phosphate. ATP + D-Glucose <=> ADP + D-Glucose 6-phosphate (R00299, EC 2.7.1.2). Catalysed by glucokinase: glk (A6F65_02448).
- D-Glucose 6-phosphate <=> D-Fructose 6-phosphate (R00771, EC 5.3.1.9). Catalysed by glucose-6-phosphate isomerase: pgi (A6F65_01910).
- UDP-glucose + D-Glucose 6-phosphate => alpha,alpha'-Trehalose 6-phosphate. UDP-glucose + alpha-D-Glucose 6-phosphate <=> UDP + alpha,alpha'-Trehalose 6-phosphate (R02737, EC 2.4.1.15). Catalysed by trehalose 6-phosphate synthase: otsA (A6F65_01931).
- alpha,alpha'-Trehalose 6-phosphate => alpha,alpha-Trehalose. alpha,alpha'-Trehalose 6-phosphate + H2O <=> alpha,alpha-Trehalose + Orthophosphate (R02778, EC 3.1.3.12). Catalysed by trehalose 6-phosphate phosphatase: otsB (A6F65_01933).
- Cellobiose => D-Glucose. Cellobiose + H2O <=> 2 D-Glucose (R00306, EC 3.2.1.21). Catalysed by beta-glucosidase: bglX_1 (A6F65_00908), bglX_2 (A6F65_01042).
- Cellodextrin => Cellobiose + D-Glucose. Cellodextrin + (n-2) H2O <=> (n-2) D-Glucose + Cellobiose (R02887, EC 3.2.1.21). Catalysed by beta-glucosidase: bglX_1, bglX_2.
- Maltose => D-Glucose. Maltose + H2O <=> 2 D-Glucose (R00028, EC 3.2.1.20). Catalysed by alpha-glucosidase: A6F65_00514, malL (A6F65_00845).
- UDP-glucose => Sucrose 6'-phosphate. UDP-glucose + D-Fructose 6-phosphate <=> UDP + Sucrose 6'-phosphate (R00766, EC 2.4.1.14). Catalysed by sucrose-phosphate synthase: mfpsA (A6F65_02402).
- Sucrose => D-Glucose + D-Fructose. Sucrose + H2O <=> D-Fructose + D-Glucose (R00801, EC 3.2.1.20). Catalysed by alpha-glucosidase: A6F65_00514, malL.
- D-Fructose => D-Fructose 6-phosphate. ATP + D-Fructose <=> ADP + D-Fructose 6-phosphate (R00760, EC 2.7.1.4). Catalysed by fructokinase: gmuE (A6F65_00743).
- Sucrose => Levan + D-Glucose. D-Glucose + Levan <=> Sucrose + Levan (R05140, EC 2.4.1.10). Catalysed by levansucrase: sacB (A6F65_00742).
- beta-D-Glucoside => D-Glucose. beta-D-Glucoside + H2O <=> D-Glucose + ROH (R03527, EC 3.2.1.21). Catalysed by beta-glucosidase: bglX_1, bglX_2.
